Steroid hormone biosynthesis in Stutzerimonas nosocomialis
Subsystem of 1056496.3 (emmamglass/ProbioticsAndWomensHealth), a genome-scale metabolic model of Stutzerimonas nosocomialis. It holds 13 reactions and 4 genes.
The model file names no subsystems; reactions are grouped by the subsystem or pathway that their identifiers have in BiGG, VMH, KEGG or MetaCyc, so a group may be only a fragment of its pathway.
The model names genes by KEGG entries, such as vir:X953_15095. These are probably homologs, not this organism's own genes.

1. Estrone 3-sulfate sulfohydrolase, EC 3.1.6.1, 3.1.6.2
   Estrone 3-sulfate + H2O -> Estrone + Sulfate + H+  (cytosol)
   Genes: vir:X953_15095 or vbl:L21SP4_02331

2. 11-Deoxycortisol delta5-delat4-isomerase, EC 1.1.1.145, 5.3.3.1
   Cortodoxone + NADH + H+ <-> 17alpha,21-Dihydroxypregnenolone + NAD  (cytosol)
   Genes: kak:Kalk_07505

3. 3Beta-Hydroxyandrost-5-En-17-One:Nad+ 3-Oxidoreductase/Delta5-Delta-4 Isomerase, EC 1.1.1.145, 5.3.3.1
   DHA + NAD <-> Androstenedione + NADH + H+  (cytosol)
   Genes: kak:Kalk_07505

4. Testosterone delta5-delat4-isomerase, EC 1.1.1.145, 5.3.3.1
   Testosterone + NADH + H+ <-> Androstenediol + NAD  (cytosol)
   Genes: kak:Kalk_07505

5. 16alpha-Hydroxyandrost-4-ene-3,17-dione delta5-delat4-isomerase, EC 1.1.1.145, 5.3.3.1
   4-Androsten-16alpha-ol-3,17-dione + NADH + H+ <-> 16alpha-Hydroxydehydroepiandrosterone + NAD  (cytosol)
   Genes: kak:Kalk_07505

6. Pregnenolone:NAD+ 3-oxidoreductase, EC 1.1.1.145, 5.3.3.1
   Pregnenolone + NAD <-> Progesterone + NADH + H+  (cytosol)
   Genes: kak:Kalk_07505

7. Cortisol delta5-delat4-isomerase, EC 1.1.1.145, 5.3.3.1
   Cortisol + NADH + H+ <-> 11beta,17alpha,21-Trihydroxypregnenolone + NAD  (cytosol)
   Genes: kak:Kalk_07505

8. 21-Hydroxypregnenolone:NAD+ 3-oxidoreductase, EC 1.1.1.145, 5.3.3.1
   21-Hydroxypregnenolone + NAD <-> DOC + NADH + H+  (cytosol)
   Genes: kak:Kalk_07505

9. 17alpha-Hydroxypregnenolone:NAD+ 3-oxidoreductase, EC 1.1.1.145, 5.3.3.1
   17alpha-Hydroxypregnenolone + NAD <-> 17alpha-Hydroxyprogesterone + NADH + H+  (cytosol)
   Genes: kak:Kalk_07505

10. Cortol:NAD+ oxidoreductase, EC 1.1.1.53
   Cortol + NAD <-> Urocortisol + NADH + H+  (cytosol)
   Genes: auh:AWM75_00685

11. Cortolone:NAD+ oxidoreductase, EC 1.1.1.53
   Cortolone + NAD <-> Urocortisone + NADH + H+  (cytosol)
   Genes: auh:AWM75_00685

12. 3Alpha,20Alpha,21-Trihydroxy-5Beta-Pregnane-11-One:Nad+ Oxidoreductase, EC 1.1.1.53
   3alpha,20alpha,21-Trihydroxy-5beta-pregnane-11-one + NAD <-> 5beta-Pregnane-3alpha,21-diol-11,20-dione + NADH + H+  (cytosol)
   Genes: auh:AWM75_00685

13. Pregnanediol:NAD+ oxidoreductase, EC 1.1.1.53
   Diol + NAD <-> 3alpha-Hydroxy-5beta-pregnane-20-one + NADH + H+  (cytosol)
   Genes: auh:AWM75_00685